L-serine biosynthesis in Caulifigura coniformis

Class: Amino-acid biosynthesis. Proteins placed by automatic annotation (unreviewed entries).

Sub-pathway: L-serine from 3-phospho-D-glycerate
Step 1 of 3: phosphoglycerate dehydrogenase (EC 1.1.1.95); 2-oxoglutarate reductase (EC 1.1.1.399). Genes: serA_2 (Pan44_42100, A0A517SJ51)
  (2R)-3-phosphoglycerate + NAD(+) = 3-phosphooxypyruvate + NADH + H(+) [RHEA:12641]
  (R)-2-hydroxyglutarate + NAD(+) = 2-oxoglutarate + NADH + H(+) [RHEA:49612]
Step 2 of 3: phosphoserine transaminase (EC 2.6.1.52). Genes: serC (Pan44_25320, A0A517SEF0)
  O-phospho-L-serine + 2-oxoglutarate = 3-phosphooxypyruvate + L-glutamate [RHEA:14329]
  4-(phosphooxy)-L-threonine + 2-oxoglutarate = (R)-3-hydroxy-2-oxo-4-phosphooxybutanoate + L-glutamate [RHEA:16573]
